One subsystem of Gut microbiome atlas model msp_1989, a genome-scale metabolic model of unclassified Bacteroidales (metagenomic species pangenome msp_1989): 8 reactions.
The model file names no subsystems; reactions are grouped by the subsystem or pathway that their identifiers have in BiGG, VMH, KEGG or MetaCyc, so a group may be only a fragment of its pathway.

- NADH + H+ + Glycerone-phosphate => NAD + Glycerol-3-phosphate in the cytosol. sn-Glycerol-3-phosphate:NAD+ 2-oxidoreductase (EC 1.1.1.8, 1.1.1.94, 1.1.1.261), no gene assigned.
- H2O + Glycerophosphocholine => Glycerol-3-phosphate + Choline in the cytosol. sn-Glycero-3-phosphocholine glycerophosphohydrolase (EC 3.1.4.2, 3.1.4.46), no gene assigned.
- H2O + Glycerophosphoethanolamine => Glycerol-3-phosphate + Aminoethanol in the cytosol. sn-Glycero-3-phosphoethanolamine glycerophosphohydrolase (EC 3.1.4.2, 3.1.4.46), no gene assigned.
- CTP + 1,2-diacyl-sn-glycerol 3-phosphate <=> PPi + CDP-diacylglycerol in the cytosol. CTP:phosphatidate cytidyltransferase (EC 2.7.7.41), no gene assigned.
- H2O + Phosphatidylglycerophosphate => Phosphate + H+ + Phosphatidylglycerol in the cytosol. Phosphatidylglycerophosphate phosphohydrolase (EC 3.1.3.27), no gene assigned.
- 2 Phosphatidylglycerol <=> Glycerol + Cardiolipin in the cytosol. cardiolipin synthase (EC 2.7.8.-), no gene assigned.
- H+ + ps_BS => CO2 + Phosphatidylethanolamine in the cytosol. Phsophatidyl-L-serine carboxy-lyase (EC 4.1.1.65), no gene assigned.
- NADPH + H+ + Acylglycerone phosphate => NADP + 1-Acyl-sn-glycerol 3-phosphate in the cytosol. rxn06233 (EC 1.1.1.101), no gene assigned.

Subsystem: Glycerophospholipid metabolism